Chorismate biosynthesis in Burkholderia plantarii

Class: Metabolic intermediate biosynthesis. Proteins placed by automatic annotation (unreviewed entries).

Sub-pathway: chorismate from D-erythrose 4-phosphate and phosphoenolpyruvate
Step 1 of 7: 3-deoxy-7-phosphoheptulonate synthase (EC 2.5.1.54). Genes: aroG1 (BGL_1c06070, A0A0B6RP49), aroG2 (BGL_1c07990, A0A0B6RPT9)
  D-erythrose 4-phosphate + phosphoenolpyruvate + H2O = 7-phospho-2-dehydro-3-deoxy-D-arabino-heptonate + phosphate [RHEA:14717]
Step 2 of 7: 3-dehydroquinate synthase (EC 4.2.3.4). Genes: aroB (BGL_1c02980, A0A0B6RY05)
  7-phospho-2-dehydro-3-deoxy-D-arabino-heptonate = 3-dehydroquinate + phosphate [RHEA:21968]
Step 3 of 7: 3-dehydroquinate dehydratase (EC 4.2.1.10). Genes: aroD (BGL_1c04930, A0A0B6RS74), aroQ1 (BGL_2c04780, A0A0B6RT93), aroQ2 (BGL_2c19520, A0A0B6SCN6)
  3-dehydroquinate = 3-dehydroshikimate + H2O [RHEA:21096]
Step 4 of 7: shikimate dehydrogenase (NADP(+)) (EC 1.1.1.25). Genes: aroE (BGL_1c04990, A0A0B6RVD5), aroE3 (BGL_2c19530, A0A0B6RXC8), BGL_2c01800 (A0A0B6S7Q6)
  shikimate + NADP(+) = 3-dehydroshikimate + NADPH + H(+) [RHEA:17737]
Step 5 of 7: shikimate kinase (EC 2.7.1.71). Genes: aroK2 (BGL_1c08040, A0A0B6RPU1), aroK1 (BGL_1c02970, A0A0B6RUY2)
  shikimate + ATP = 3-phosphoshikimate + ADP + H(+) [RHEA:13121]
Step 6 of 7: 3-phosphoshikimate 1-carboxyvinyltransferase (EC 2.5.1.19). Genes: aroA1 (BGL_1c09130, A0A0B6RJF6), aroA2 (BGL_1c31570, A0A0B6RQL1), aroA1 (BGL_2c15870, A0A0B6S5F7), aroA3 (BGL_2c22610, A0A0B6SAP1), aroA2 (BGL_2c17490, A0A0B6SC43), aroA4 (BGL_2c22620, A0A0B6SDM3)
  3-phosphoshikimate + phosphoenolpyruvate = 5-O-(1-carboxyvinyl)-3-phosphoshikimate + phosphate [RHEA:21256]
Step 7 of 7: chorismate synthase (EC 4.2.3.5). Genes: aroC (BGL_1c15580, A0A0B6RV76)
  5-O-(1-carboxyvinyl)-3-phosphoshikimate = chorismate + phosphate [RHEA:21020]
